Gut microbiome atlas model msp_0067: Methane metabolism
Organism: Prevotella sp. 109 & CAG:255 (metagenomic species pangenome msp_0067)
6 reactions.
The model file names no subsystems; reactions are grouped by the subsystem or pathway that their identifiers have in BiGG, VMH, KEGG or MetaCyc, so a group may be only a fragment of its pathway.

- H2O + S-Formylglutathione -> GSH + Formate + H+ in the cytosol. S-Formylglutathione hydrolase (EC 3.1.2.12), no gene assigned.
- H2O + Formylmethanofuran <-> Formate + Methanofuran in the cytosol. rxn07849 (EC 1.2.99.5), no gene assigned.
- Coenzyme F420 + H2 -> Reduced coenzyme F420 in the cytosol. Hydrogen:(acceptor) oxidoreductase (EC 1.12.98.1), no gene assigned.
- ATP + D-fructose-6-phosphate -> ADP + D-fructose-1,6-bisphosphate in the cytosol. ATP:D-fructose-6-phosphate 1-phosphotransferase (EC 2.7.1.11), no gene assigned.
- H2O + D-fructose-1,6-bisphosphate -> Phosphate + H+ + D-fructose-6-phosphate in the cytosol. D-Fructose-1,6-bisphosphate 1-phosphohydrolase (EC 3.1.3.11), no gene assigned.
- D-fructose-1,6-bisphosphate <-> Glycerone-phosphate + Glyceraldehyde3-phosphate in the cytosol. D-Fructose-1,6-bisphosphate D-glyceraldehyde-3-phosphate-lyase (EC 4.1.2.13), no gene assigned.